Pantothenate biosynthesis I

Organism: Oryza sativa Indica Group
Source: Plant Reactome R-OSI-1119496; GO: pantothenate biosynthetic process (GO:0015940)

Inferred computationally, by protein orthology, from the curated rice pathway; names of forms and residue numbers follow that pathway's proteins.

Parent pathway: Cofactor biosyntheses

Steps in order:

Step 1. Branched-chain amino acid aminotransferase
2OG + L-Val → KIV + L-Glu
Compartment: cytosol
Catalysed by: branched-chain-amino-acid transaminase, branched-chain-amino-acid:2-oxoglutarate transaminase activity (EC 2.6.1.42)
Where:
  2OG = 2-oxoglutarate(2-)
  L-Val = L-valine zwitterion
  KIV = 3-methyl-2-oxobutanoate
  L-Glu = L-glutamate(1-)
  branched-chain-amino-acid transaminase = any of BGIOSGA020342, BGIOSGA014560, BGIOSGA011611
Follows, from another pathway: dihydroxy-acid dehydratase (in Valine biosynthesis)
Leads to: step 2

Step 2. 3-methyl-2-oxobutanoate hydroxymethyltransferase
5,10-methylene-THF + KIV + H2O → 2-dehydropantoate + THF
Compartment: cytosol
Catalysed by: BGIOSGA002091, 3-methyl-2-oxobutanoate hydroxymethyltransferase activity (EC 2.1.2.11)
Where:
  5,10-methylene-THF = (6R)-5,10-methylenetetrahydrofolic acid
  2-dehydropantoate = 2-dehydropantoic acid
  THF = (6S)-5,6,7,8-tetrahydrofolate(2-)
Leads to: step 3

Step 3. 2-dehydropantoate 2-reductase
2-dehydropantoate + NADPH + H+ → L-pantoate + NADP+
Compartment: cytosol
Catalysed by: BGIOSGA024576, 2-dehydropantoate 2-reductase activity (EC 1.1.1.169)
Where:
  L-pantoate = (R)-pantoate
Leads to: step 4

Step 4. Pantoate--beta-alanine ligase
L-pantoate + b-Ala + ATP → PanK + PPi + AMP
Compartment: cytosol
Catalysed by: BGIOSGA013959, pantoate-beta-alanine ligase activity (EC 6.3.2.1)
Where:
  b-Ala = beta-alanine zwitterion
  PanK = (R)-pantothenate
Leads on, in another pathway, to: Pantothenate kinase (in Pantothenate and coenzyme A biosynthesis III)

Participating genes (6): BGIOSGA002091, BGIOSGA011611, BGIOSGA013959, BGIOSGA014560, BGIOSGA020342, BGIOSGA024576